MapMan bin: Cell cycle organisation > organellar DNA replication > genome stability maintenance > RecA-activity modulator (RecX)
Species: Solanum tuberosum
Database: MapMan bin assignment (PLAZA 5.0)
Identifier: 13.5.8.3
Parent bin: Cell cycle organisation > organellar DNA replication > genome stability maintenance

Genes assigned to this bin (1):
- LOC102602812 (regulatory protein RecX)
